Organism: Punica granatum
Source: MapMan bin assignment (PLAZA 5.0)

Genes assigned to this bin (3):
- PGR031G3169
- PGR083G0044
- PGR083G2164

MapMan bin: DNA damage response > homologous recombination repair (HR) > BRCA1-BARD1 DNA-damage response heterodimer > component BRCA1/BARD1
Identifier: 14.3.1.1
Parent bin: DNA damage response > homologous recombination repair (HR) > BRCA1-BARD1 DNA-damage response heterodimer
